Organism: Lacinutrix 5H-3-7-4, genome GCF_000211855.2 (Bacteroidota); 6 of 9 orthologous groups of one pathway present.

- SecA, Preprotein translocase subunit SecA (COG0653): LACAL_RS00720 (WP_013868771.1, 1118 aa)
- SecE, Preprotein translocase subunit SecE (COG0690): LACAL_RS09165 (WP_013870445.1, 65 aa)
- SecY, Preprotein translocase subunit SecY (COG0201): LACAL_RS01990 (WP_013869024.1, 450 aa)
- Srp, Signal recognition particle GTPase Srp/Ffh (COG0541): LACAL_RS01910 (WP_013869009.1, 442 aa)
- FtsY, Signal recognition particle GTPase FtsY (COG0552): LACAL_RS00880 (WP_013868803.1, 324 aa)
- YidC, Membrane protein insertase Oxa1/YidC/SpoIIIJ (COG0706): LACAL_RS00810 (WP_013868789.1, 634 aa)
Not found in this genome: SecB (COG1952), SecG (COG1314), Oxa1 (COG1422)

Pathway or system: Sec pathway.
